# RNA biosynthesis > RNA polymerase III-dependent transcription > TFIIIc transcription factor complex > component TFC7/Tau55

Organism: Solanum lycopersicum
Source: MapMan bin assignment (PLAZA 5.0)

Genes assigned to this bin (1):
- LOC101251492 (uncharacterized LOC101251492)

Identifier: 15.4.4.5
Parent bin: RNA biosynthesis > RNA polymerase III-dependent transcription > TFIIIc transcription factor complex
